# RNA processing > pre-RNA splicing > spliceosome-associated non-snRNP factor activities > splicing factor (PRP38)

Organism: Glycine max
Source: MapMan bin assignment (MapMan store resource 533)

Genes assigned to this bin (2):
- LOC100792466 (pre-mRNA-splicing factor 38A-like)
- LOC100794094 (pre-mRNA-splicing factor 38)

Identifier: 16.1.4.11
Parent bin: RNA processing > pre-RNA splicing > spliceosome-associated non-snRNP factor activities
